One subsystem of AGORA 1.03 Veillonella ratti ACS-216-V-Col6b, a genome-scale metabolic model of Veillonella ratti ACS-216-V-Col6b: 6 reactions and 14 genes.

1. Formate Dehydrogenase, EC 1.2.1.2
   Formate + Nicotinamide adenine dinucleotide => carbon dioxide + Nicotinamide adenine dinucleotide - reduced  (cytosol)
   Genes: g.28045.CDS.433 or g.28045.CDS.1683

2. Glycoaldehyde:CO2 ligase
   carbon dioxide + glycolaldehyde => proton + 3-hydroxypyruvate  (cytosol)
   Genes: g.28045.CDS.95 or g.28045.CDS.1191

3. Glycerate Kinase, EC 2.7.1.165, 2.7.1.31
   ATP + D-glycerate => D-Glycerate 2-phosphate + ADP + proton  (cytosol)
   Genes: g.28045.CDS.1912

4. lacaldehyde reductase (S-propane-1,2-diol forming), EC 1.1.1.77
   proton + (S)-lactaldehyde + Nicotinamide adenine dinucleotide - reduced <=> (S)-propane-1,2-diol + Nicotinamide adenine dinucleotide  (cytosol)
   Genes: g.28045.CDS.381 or g.28045.CDS.381

5. Phosphoglycolate Phosphatase, EC 3.1.3.18
   2-phosphonatoglycolate(3-) + Water => glycolate + hydrogenphosphate  (cytosol)
   Genes: g.28045.CDS.1632 or g.28045.CDS.224

6. L(+)-tartrate dehydratase, EC 4.2.1.32
   L-tartrate => Water + Oxaloacetate  (cytosol)
   Genes: (g.28045.CDS.503 or g.28045.CDS.24 or g.28045.CDS.1054) or (g.28045.CDS.367 or g.28045.CDS.1730 or g.28045.CDS.111)

Genes: g.28045.CDS.433, g.28045.CDS.1683, g.28045.CDS.95, g.28045.CDS.1191, g.28045.CDS.1912, g.28045.CDS.381, g.28045.CDS.1632, g.28045.CDS.224, g.28045.CDS.503, g.28045.CDS.24, g.28045.CDS.1054, g.28045.CDS.367, g.28045.CDS.1730, g.28045.CDS.111

Subsystem: Glyoxylate and dicarboxylate metabolism